A KEGG organism pathway
Organism: Miniopterus natalensis (Natal long-fingered bat) (Eukaryotes > Animals > Mammals > Chiroptera)
Genes are placed on KEGG's reference pathway by orthology. The organism may not use every step.

Interactions and regulation (reference wiring, genes placed by orthology)
- CASP3 activates XKR9 group (XKR9, XKR7, XKR4, XKR6).
- CASP3 inhibits ATP8A1 group (ATP8A1, ATP8A2, ATP11C, ATP11A, ATP11B).
- XKR9 group binds BSG.
- XKR9 group changes state to Phosphatidylserine.
- Phosphatidylserine binds MFGE8, GAS6, PROS1, ADGRB1, HAVCR2, AGER and STAB1/STAB2.
- MFGE8 binds ITGAV.
- ITGAV binds ITGB3/ITGB5.
- ITGB3/ITGB5 binds PTK2.
- PTK2 phosphorylates BCAR1.
- BCAR1 binds CRKL/CRK.
- CRKL/CRK activates DOCK1 by binding.
- DOCK1 activates RAC1.
- RAC1 activates ABCA1.
- GAS6 binds MERTK, AXL and TYRO3.
- MERTK indirectly activates MAPK1/MAPK3.
- MAPK1/MAPK3 indirectly induces expression of PTGS2 and ATP2A3/ATP2A2/ATP2A1.
- PTGS2 indirectly activates Prostaglandin E2.
- Prostaglandin E2 activates PTGER2/PTGER4.
- PTGER2/PTGER4 indirectly activates CREB1.
- CREB1 induces expression of TGFB1.
- ATP2A3/ATP2A2/ATP2A1 indirectly inhibits CAMK2D group (CAMK2D, CAMK2A, CAMK2B, CAMK2G).
- CAMK2D group phosphorylates MAPK12 group (MAPK12, MAPK11, MAPK13, MAPK14).
- MAPK12 group phosphorylates MAPKAPK2.
- MAPKAPK2 changes state to ALOX5 (phosphorylation).
- AXL binds ELMO1.
- ELMO1 binds DOCK1.
- TYRO3 binds ELMO1.
- PROS1 binds MERTK and TYRO3.
- ADGRB1 binds ELMO1.
- HAVCR2 activates RAC1.
- AGER binds RAC1.
- STAB1/STAB2 binds GULP1.
- GULP1 activates RAC1.
- ATP8A1 group binds CDC50B/CDC50A/107527108 [TMEM30].
- ATP8A1 group changes state to Phosphatidylserine.
- ATP binds P2RY2 group (P2RY2, P2RY6, P2RY12, 107539276 [P2RY6]).
- UTP binds P2RY2 group.
- Sphingosine 1-phosphate binds S1PR1.
- S1PR1 activates NFATC2 group (NFATC2, NFATC1, NFATC3, NFATC4).
- NFATC2 group induces expression of HIF1A/ARNT.
- HIF1A/ARNT induces expression of EPO.
- EPO binds EPOR.
- EPOR activates JAK2.
- JAK2 phosphorylates MAPK1/MAPK3.
- CX3CL1 binds CX3CR1.
- CX3CR1 indirectly induces expression of MERTK.
- THBS1 binds CD36.
- CD36 indirectly activates MAP2K1/MAP2K2.
- MAP2K1/MAP2K2 phosphorylates MAPK1/MAPK3.
- ANO6 group (ANO6, ANO3, ANO4, ANO5, ANO7, ANO9) changes state to Phosphatidylserine.
- CALR/107538021 [CALR] binds LRP1 and C1QA/C1QB/C1QC.
- C1QA/C1QB/C1QC binds LRP1 and SCARF1.
- LRP1 binds GULP1.
- SCARF1 binds GULP1.
- CD47 binds SIRPB1/SIRPA/107544434 [SIRPA_B1_G].
- SIRPB1/SIRPA/107544434 [SIRPA_B1_G] activates PTPN6, PTPN11, SIGLEC10 and PECAM1.
- SIGLEC10 activates PTPN6 and PTPN11.
- PECAM1 activates PTPN6.
- CD24 binds SIGLEC10.
- PECAM1 binds PECAM1.
- ADAM17/ADAM10/ADAM9 inhibits MERTK.
- MEGF11/MEGF10 binds C1QA/C1QB/C1QC and GULP1.
- RAB5A/RAB5B/RAB5C binds TGFBRAP1 group (TGFBRAP1, VPS8, VPS11, VPS16, VPS18, VPS33A).
- S-Adenosyl-L-methionine activates DNMT3A.
- DNMT3A indirectly inhibits DUSP16 group (DUSP16, DUSP7, DUSP4, DUSP2, DUSP5, DUSP8, 107534355 [DUSP2S]).
- DUSP16 group inhibits MAPK1/MAPK3.
- NAD+ activates SIRT1.
- SIRT1 activates PBX1.
- PBX1 induces expression of IL10.
- SLC66A1 changes state to L-Arginine.
- VPS11 group (VPS11, VPS16, VPS18, VPS33A, VPS39, VPS41) binds RAB7A/RAB7B.
- LIPA activates NR1H3/NR1H2 and PPARD/PPARG.
- NR1H3/NR1H2 induces expression of ALOX15, ABCA1 and TGFB1.
- PLA2G15 activates PPARD/PPARG.
- PPARG binds RXRA.
- PPARG induces expression of MERTK, GAS6, MFGE8 and CD36.

Genes
- UQCRFS1 (107535868): cytochrome b-c1 complex subunit Rieske, mitochondrial [K00411; EC 7.1.1.8]
- ALOX15 (107528023): arachidonate 15-lipoxygenase [K00460; EC 1.13.11.33]
- ALOX5 (107527950): arachidonate 5-lipoxygenase [K00461; EC 1.13.11.34]
- LIPA (107543346): lysosomal acid lipase/cholesteryl ester hydrolase [K01052; EC 3.1.1.13]
- CASP1 (107532340): caspase-1-like [K01370; EC 3.4.22.36]
- ARG1 (107530964): arginase-1 [K01476; EC 3.5.3.1]
- ARG2 (107545688): arginase-2, mitochondrial [K01476; EC 3.5.3.1]
- ODC1 (107544349): ornithine decarboxylase [K01581; EC 4.1.1.17]
- CASP3 (107535740): caspase-3 [K02187; EC 3.4.22.56]
- PANX1 (107532361): pannexin-1 [K03443]
- PROS1 (107524603): vitamin K-dependent protein S [K03908]
- C1QA (107538383): complement C1q subcomponent subunit A [K03986]
- C1QB (107538377): complement C1q subcomponent subunit B [K03987]
- C1QC (107538381): complement C1q subcomponent subunit C [K03988]
- CX3CR1 (107524338): CX3C chemokine receptor 1 [K04192]
- PTGER2 (107525947): LOW QUALITY PROTEIN: prostaglandin E2 receptor EP2 subtype [K04259]
- PTGER4 (107545909): prostaglandin E2 receptor EP4 subtype [K04261]
- P2RY2 (107533669): P2Y purinoceptor 2 [K04269]
- P2RY6 (107533668): P2Y purinoceptor 6 [K04272]
- 107539276: LOW QUALITY PROTEIN: P2Y purinoceptor 6-like [K04272]
- S1PR1 (107530666): sphingosine 1-phosphate receptor 1 [K04288]
- P2RY12 (107540028): P2Y purinoceptor 12 [K04298]
- MAP2K1 (107533801): dual specificity mitogen-activated protein kinase kinase 1 [K04368; EC 2.7.12.2]
- MAP2K2 (107525695): dual specificity mitogen-activated protein kinase kinase 2 [K04369; EC 2.7.12.2]
- MAPK1 (107530451): mitogen-activated protein kinase 1 [K04371; EC 2.7.11.24]
- MAPK3 (107541504): LOW QUALITY PROTEIN: mitogen-activated protein kinase 3 [K04371; EC 2.7.11.24]
- RAC1 (107537599): LOW QUALITY PROTEIN: ras-related C3 botulinum toxin substrate 1 [K04392]
- CASP7 (107536472): caspase-7 [K04397; EC 3.4.22.60]
- CRKL (107530545): crk-like protein [K04438]
- CRK (107535608): adapter molecule crk isoform X1 [K04438]
- MAPK12 (107536041): mitogen-activated protein kinase 12 [K04441; EC 2.7.11.24]
- MAPK11 (107536051): mitogen-activated protein kinase 11 [K04441; EC 2.7.11.24]
- MAPK13 (107545565): mitogen-activated protein kinase 13 [K04441; EC 2.7.11.24]
- MAPK14 (107545613): mitogen-activated protein kinase 14 isoform X1 [K04441; EC 2.7.11.24]
- MAPKAPK2 (107538913): MAP kinase-activated protein kinase 2 [K04443; EC 2.7.11.1]
- NFATC1 (107541561): nuclear factor of activated T-cells, cytoplasmic 1 [K04446]
- JAK2 (107538122): tyrosine-protein kinase JAK2 [K04447; EC 2.7.10.2]
- DUSP16 (107525302): dual specificity protein phosphatase 16 [K04459; EC 3.1.3.16, 3.1.3.48]
- DUSP7 (107529155): dual specificity protein phosphatase 7 [K04459; EC 3.1.3.16, 3.1.3.48]
- DUSP4 (107534091): dual specificity protein phosphatase 4 [K04459; EC 3.1.3.16, 3.1.3.48]
- 107534355: dual specificity protein phosphatase 16-like [K04459; EC 3.1.3.16, 3.1.3.48]
- DUSP2 (107534513): dual specificity protein phosphatase 2 [K04459; EC 3.1.3.16, 3.1.3.48]
- DUSP5 (107536435): dual specificity protein phosphatase 5 [K04459; EC 3.1.3.16, 3.1.3.48]
- DUSP8 (107543666): dual specificity protein phosphatase 8 [K04459; EC 3.1.3.16, 3.1.3.48]
- PPARD (107545624): peroxisome proliferator-activated receptor delta [K04504]
- CAMK2D (107527851): calcium/calmodulin-dependent protein kinase type II subunit delta isoform X1 [K04515; EC 2.7.11.17]
- CAMK2A (107535228): calcium/calmodulin-dependent protein kinase type II subunit alpha isoform X1 [K04515; EC 2.7.11.17]
- CAMK2B (107542053): calcium/calmodulin-dependent protein kinase type II subunit beta [K04515; EC 2.7.11.17]
- CAMK2G (107545830): calcium/calmodulin-dependent protein kinase type II subunit gamma isoform X1 [K04515; EC 2.7.11.17]
- LRP1 (107546177): prolow-density lipoprotein receptor-related protein 1 [K04550]
- ADGRB1 (107539816): brain-specific angiogenesis inhibitor 1 [K04596]
- SPHK2 (107531908): sphingosine kinase 2 isoform X1 [K04718; EC 2.7.1.91]
- SPHK1 (107536591): sphingosine kinase 1 [K04718; EC 2.7.1.91]
- EPOR (107533235): erythropoietin receptor [K05079]
- AXL (107534215): tyrosine-protein kinase receptor UFO isoform X1 [K05115; EC 2.7.10.1]
- TYRO3 (107536567): tyrosine-protein kinase receptor TYRO3 [K05116; EC 2.7.10.1]
- MERTK (107528637): tyrosine-protein kinase Mer [K05117; EC 2.7.10.1]
- EPO (107540896): erythropoietin isoform X1 [K05437]
- IL10 (107539442): interleukin-10 [K05443]
- GAS6 (107536962): growth arrest-specific protein 6 [K05464]
- CX3CL1 (107532185): fractalkine [K05508]
- ABCA1 (107546564): ATP-binding cassette, subfamily A (ABC1), member 1 [K05641]
- PTPN6 (107544062): tyrosine-protein phosphatase non-receptor type 6 isoform X1 [K05697; EC 3.1.3.48]
- PTK2 (107533206): focal adhesion kinase 1 isoform X1 [K05725; EC 2.7.10.2]
- BCAR1 (107524660): breast cancer anti-estrogen resistance protein 1 isoform X1 [K05726]
- ATP2A3 (107528003): sarcoplasmic/endoplasmic reticulum calcium ATPase 3 [K05853; EC 7.2.2.10]
- ATP2A2 (107529595): sarcoplasmic/endoplasmic reticulum calcium ATPase 2 [K05853; EC 7.2.2.10]
- ATP2A1 (107541012): sarcoplasmic/endoplasmic reticulum calcium ATPase 1 [K05853; EC 7.2.2.10]
- CREB1 (107524712): cyclic AMP-responsive element-binding protein 1 isoform X1 [K05870]
- ADAM17 (107526643): disintegrin and metalloproteinase domain-containing protein 17 isoform X1 [K06059; EC 3.4.24.86]
- PLA2G15 (107527888): group XV phospholipase A2 isoform X1 [K06129; EC 3.1.1.5]
- CD36 (107527173): platelet glycoprotein 4 [K06259]
- CD47 (107523954): CD47 antigen (Rh-related antigen, integrin-associated signal transducer) [K06266]
- CD24 (107540728): CD24 antigen [K06469]
- PECAM1 (107530700): platelet endothelial cell adhesion molecule isoform X1 [K06471]
- ITGAV (107536679): integrin alpha-V isoform X1 [K06487]
- ITGB3 (107530883): integrin beta-3 [K06493]
- BSG (107538578): basigin [K06535]
- SIRPB1 (107539327): signal-regulatory protein alpha/beta1/gamma [K06551]
- SIRPA (107539348): signal-regulatory protein alpha/beta1/gamma [K06551]
- 107544434: signal-regulatory protein alpha/beta1/gamma [K06551]
- ITGB5 (107527350): integrin beta-5 [K06588]
- ADAM10 (107533751): disintegrin and metalloproteinase domain-containing protein 10 [K06704; EC 3.4.24.81]
- SIGLEC10 (107531766): sialic acid-binding Ig-like lectin 10 [K06749]
- ADAM9 (107535022): disintegrin and metalloproteinase domain-containing protein 9 [K06834; EC 3.4.24.-]
- PTPN11 (107529574): tyrosine-protein phosphatase non-receptor type 11 [K07293; EC 3.1.3.48]
- SLC2A1 (107544367): solute carrier family 2, facilitated glucose transporter member 1 [K07299]
- RAB14 (107537662): ras-related protein Rab-14 [K07881]
- RAB5A (107526355): ras-related protein Rab-5A [K07887]
- RAB5B (107538222): ras-related protein Rab-5B [K07888]
- RAB5C (107544208): ras-related protein Rab-5C [K07889]
- RAB7A (107525218): ras-related protein Rab-7a [K07897; EC 3.6.5.2]
- RAB7B (107539393): ras-related protein Rab-7b [K07898]
- RAB17 (107530018): Ras-related protein Rab-17 [K07909]
- 107538021: calreticulin-like [K08057]
- CALR (107541519): calreticulin [K08057]
- SLC16A1 (107545340): monocarboxylate transporter 1 [K08179]
- HIF1A (107525927): hypoxia-inducible factor 1-alpha [K08268]
- GPR132 (107543522): probable G-protein coupled receptor 132 [K08426]
- RXRA (107524613): retinoic acid receptor RXR-alpha [K08524]
- PPARG (107534765): peroxisome proliferator-activated receptor gamma [K08530]
- NR1H2 (107531840): oxysterols receptor LXR-beta [K08535]
- NR1H3 (107530308): oxysterols receptor LXR-alpha isoform X1 [K08536]
- CPT1A (107537440): carnitine O-palmitoyltransferase 1, liver isoform [K08765; EC 2.3.1.21]
- ARNT (107539126): aryl hydrocarbon receptor nuclear translocator isoform X1 [K09097]
- PBX1 (107537943): pre-B-cell leukemia transcription factor 1 [K09355]
- CH25H (107543291): cholesterol 25-hydroxylase [K10223; EC 1.14.99.38]
- SIRT1 (107526052): NAD-dependent protein deacetylase sirtuin-1 [K11411; EC 2.3.1.286]
- PTGS2 (107546245): prostaglandin G/H synthase 2 [K11987; EC 1.14.99.1]
- ELMO1 (107544425): engulfment and cell motility protein 1 [K12366]
- SGK1 (107530994): serine/threonine-protein kinase Sgk1 isoform X1 [K13302; EC 2.7.11.1]
- TGFB1 (107534176): transforming growth factor beta-1 [K13375]
- DOCK1 (107535162): dedicator of cytokinesis protein 1 [K13708]
- ATP8A1 (107532439): phospholipid-transporting ATPase IA isoform X1 [K14802; EC 7.6.2.1]
- ATP8A2 (107546456): phospholipid-transporting ATPase IB [K14802; EC 7.6.2.1]
- PLA2G6 (107544563): 85/88 kDa calcium-independent phospholipase A2 [K16343; EC 3.1.1.4]
- THBS1 (107543012): thrombospondin-1 isoform X1 [K16857]
- MFGE8 (107525567): lactadherin [K17253]
- NFATC2 (107538236): nuclear factor of activated T-cells, cytoplasmic 2 isoform X1 [K17332]
- NFATC3 (107527885): nuclear factor of activated T-cells, cytoplasmic 3 isoform X1 [K17333]
- NFATC4 (107531741): nuclear factor of activated T-cells, cytoplasmic 4 [K17334]
- DNMT3A (107534125): DNA (cytosine-5)-methyltransferase 3A [K17398; EC 2.1.1.37]
- STAB2 (107545168): stabilin-2 [K19013]
- STAB1 (107534807): stabilin-1 [K19020]
- ANO5 (107528557): anoctamin-5 [K19480]
- ANO3 (107531936): anoctamin-3 [K19498]
- ANO4 (107545102): anoctamin-4 [K19499]
- ANO6 (107528210): anoctamin-6 [K19500]
- ANO7 (107530014): anoctamin-7 [K19501]
- ANO9 (107542328): anoctamin-9 [K19503]
- CPT1B (107536060): carnitine O-palmitoyltransferase 1, muscle isoform [K19523; EC 2.3.1.21]
- CPT1C (107531792): carnitine O-palmitoyltransferase 1, brain isoform [K19524; EC 2.3.1.21]
- AGER (107538992): receptor for advanced glycosylation end products [K19722]
- TGFBRAP1 (107526884): vacuolar protein sorting-associated protein 3 [K20177]
- VPS8 (107527319): vacuolar protein sorting-associated protein 8 [K20178]
- VPS11 (107533099): vacuolar protein sorting-associated protein 11 homolog [K20179]
- VPS16 (107539345): vacuolar protein sorting-associated protein 16 homolog isoform X1 [K20180]
- VPS18 (107543028): vacuolar protein sorting-associated protein 18 homolog [K20181]
- VPS33A (107541855): vacuolar protein sorting-associated protein 33A [K20182]
- VPS39 (107536563): vam6/Vps39-like protein isoform X1 [K20183]
- VPS41 (107526627): vacuolar protein sorting-associated protein 41 homolog isoform X1 [K20184]
- HAVCR2 (107534441): hepatitis A virus cellular receptor 2 [K20414]
- GULP1 (107537404): PTB domain-containing engulfment adapter protein 1 [K23285]
- SLC66A1 (107538452): solute carrier family 66 (lysosomal lysine-arginine transporter), member 1 [K23678]
- MEGF11 (107533798): multiple epidermal growth factor-like domains protein 10/11 [K24068]
- MEGF10 (107540919): multiple epidermal growth factor-like domains protein 10/11 [K24068]
- SCARF1 (107535637): scavenger receptor class F member 1 [K24318]
- XKR7 (107527737): XK-related protein 4/6/7 [K26811]
- XKR4 (107533164): XK-related protein 4/6/7 [K26811]
- XKR6 (107535017): XK-related protein 4/6/7 [K26811]
- XKR9 (107539574): XK-related protein 9 [K26814]
- ATP11C (107532750): phospholipid-transporting ATPase IG isoform X1 [K26934; EC 7.6.2.1]
- ATP11A (107536943): probable phospholipid-transporting ATPase IH [K26934; EC 7.6.2.1]
- ATP11B (107541097): probable phospholipid-transporting ATPase IF [K26934; EC 7.6.2.1]
- CDC50B (107525968): cell cycle control protein 50 [K26935]
- 107527108: cell cycle control protein 50 [K26935]
- CDC50A (107532853): cell cycle control protein 50 [K26935]

The pathway described above: Efferocytosis - Miniopterus natalensis (Natal long-fingered bat)
KEGG pathway mna04148
Class: Cellular Processes > Transport and catabolism
